Organism: Aureibaculum marinum. Proteins placed by automatic annotation (unreviewed entries).

Sub-pathway: S-adenosyl-L-methionine from L-methionine
Step 1 of 1: methionine adenosyltransferase (EC 2.5.1.6). Genes: metK (EGM88_08125, A0A3N4NY15)
  L-methionine + ATP + H2O = S-adenosyl-L-methionine + phosphate + diphosphate [RHEA:21080]

Pathway: S-adenosyl-L-methionine biosynthesis (amino-acid biosynthesis) in Aureibaculum marinum.
